One subsystem of AGORA2 Pseudoalteromonas arctica MelAa3, a genome-scale metabolic model of Pseudoalteromonas arctica MelAa3, version 2.01: 12 reactions and 8 genes.
Reactions are grouped by the subsystem they have in other AGORA2 strains.

reaction | equation | compartment | EC | gene rule | PMID
Amylomaltase (maltotriose) | Maltose + maltotriose -> D-glucose + Maltotetraose | cytoplasm | 2.4.1.25 | CXF75_RS17745 | -
Amylomaltase (maltotetraose) | Maltose + Maltotetraose -> D-glucose + maltopentaose | cytoplasm | 2.4.1.25 | CXF75_RS17745 | -
Amylomaltase (maltopentaose) | Maltose + maltopentaose -> D-glucose + Maltohexaose | cytoplasm | 2.4.1.25 | CXF75_RS17745 | -
Amylomaltase (maltohexaose) | Maltose + Maltohexaose -> D-glucose + maltoheptaose | cytoplasm | 2.4.1.25 | CXF75_RS17745 | -
1,4-beta-D-Glucan glucohydrolase | cellobiose + H2O -> 2 D-glucose | cytoplasm | 3.2.1.21 | - | -
Maltodextrin glucosidase (dextrin) | Dextrin + 5 H2O -> 6 D-glucose | cytoplasm | 3.2.1.20 | - | -
glycogen synthase (ADPGlc) | ADP alpha-D-glucoside(2-) -> ADP + Glycogen + H+ | cytoplasm | 2.4.1.21 | CXF75_RS17720 | -
glycogen phosphorylase | Glycogen + phosphate -> D-Glucose 1-phosphate | cytoplasm | - | CXF75_RS17730 | -
Alpha-Glucosidase | H2O + Maltose -> 2 D-glucose | cytoplasm | 3.2.1.20 | CXF75_RS16045 or CXF75_RS00045 | -
maltose O-acetyltransferase | Acetyl-CoA + Maltose <-> Acetyl-maltose + CoA | cytoplasm | 2.3.1.79 | CXF75_RS02650 | -
Alpha, Alpha-Trehalase | H2O + Trehalose -> 2 D-glucose | cytoplasm | 3.2.1.28 | CXF75_RS10190 | -
UDPglucose Pyrophosphohydrolase | H2O + UDPglucose -> D-Glucose 1-phosphate + 2 H+ + UMP | cytoplasm | 3.6.1.45, 3.6.1.8, 3.6.1.9 | CXF75_RS18355 | -

Genes: CXF75_RS17745, CXF75_RS17730, CXF75_RS17720, CXF75_RS16045, CXF75_RS00045, CXF75_RS02650, CXF75_RS10190, CXF75_RS18355

Subsystem: Starch and sucrose metabolism